# Peptidoglycan biosynthesis - Enterococcus sp. SB12
KEGG pathway enq00550
Organism: Enterococcus sp. SB12 (Prokaryotes > Bacteria > Bacilli > Enterococcus)
The steps and any description are KEGG's general ones. This genome's genes are matched to them by orthology.
Only part of this genome's gene assignments is listed here.
Class: Metabolism > Glycan biosynthesis and metabolism

## Reactions
- UDP-N-acetyl-3-(1-carboxyvinyl)-D-glucosamine => UDP-N-acetylmuramate. UDP-N-acetylmuramate + NAD+ <=> UDP-N-acetyl-3-(1-carboxyvinyl)-D-glucosamine + NADH + H+ (R03191, EC 1.3.1.98). Catalysed by UDP-N-acetylmuramate dehydrogenase: murB (RBL01_003130).
- UDP-N-acetylmuramate => UDP-N-acetylmuramoyl-L-alanine. ATP + UDP-N-acetylmuramate + L-Alanine <=> ADP + Orthophosphate + UDP-N-acetylmuramoyl-L-alanine (R03193, EC 6.3.2.8). Catalysed by UDP-N-acetylmuramate--alanine ligase: murC (RBL01_005460).
- UDP-N-acetylmuramoyl-L-alanine => UDP-N-acetylmuramoyl-L-alanyl-D-glutamate. ATP + UDP-N-acetylmuramoyl-L-alanine + D-Glutamate <=> ADP + Orthophosphate + UDP-N-acetylmuramoyl-L-alanyl-D-glutamate (R02783, EC 6.3.2.9). Catalysed by UDP-N-acetylmuramoylalanine--D-glutamate ligase: murD (RBL01_009010).
- UDP-N-acetylmuramoyl-L-alanyl-gamma-D-glutamyl-L-lysine + D-Alanyl-D-alanine => UDPMurNAc(oyl-L-Ala-D-gamma-Glu-L-Lys-D-Ala-D-Ala). ATP + UDP-N-acetylmuramoyl-L-alanyl-gamma-D-glutamyl-L-lysine + D-Alanyl-D-alanine <=> ADP + Orthophosphate + UDPMurNAc(oyl-L-Ala-D-gamma-Glu-L-Lys-D-Ala-D-Ala) (R04573, EC 6.3.2.10). Catalysed by UDP-N-acetylmuramoyl-tripeptide--D-alanyl-D-alanine ligase: murF (RBL01_000880).
- UDPMurNAc(oyl-L-Ala-D-gamma-Glu-L-Lys-D-Ala-D-Ala) + di-trans,poly-cis-Undecaprenyl phosphate => MurAc(oyl-L-Ala-D-gamma-Glu-L-Lys-D-Ala-D-Ala)-diphospho-undecaprenol. UDPMurNAc(oyl-L-Ala-D-gamma-Glu-L-Lys-D-Ala-D-Ala) + di-trans,poly-cis-Undecaprenyl phosphate <=> UMP + MurAc(oyl-L-Ala-D-gamma-Glu-L-Lys-D-Ala-D-Ala)-diphospho-undecaprenol (R05629, EC 2.7.8.13). Catalysed by phospho-N-acetylmuramoyl-pentapeptide-transferase: mraY (RBL01_009015).
- MurAc(oyl-L-Ala-D-gamma-Glu-L-Lys-D-Ala-D-Ala)-diphospho-undecaprenol => Undecaprenyl-diphospho-N-acetylmuramoyl-(N-acetylglucosamine)-L-alanyl-gamma-D-glutamyl-L-lysyl-D-alanyl-D-alanine. MurAc(oyl-L-Ala-D-gamma-Glu-L-Lys-D-Ala-D-Ala)-diphospho-undecaprenol + UDP-N-acetyl-alpha-D-glucosamine <=> Undecaprenyl-diphospho-N-acetylmuramoyl-(N-acetylglucosamine)-L-alanyl-gamma-D-glutamyl-L-lysyl-D-alanyl-D-alanine + UDP (R05662, EC 2.4.1.227). Catalysed by UDP-N-acetylglucosamine--N-acetylmuramyl-(pentapeptide) pyrophosphoryl-undecaprenol N-acetylglucosamine transferase: murG (RBL01_009005).
- Undecaprenyl-diphospho-N-acetylmuramoyl-(N-acetylglucosamine)-L-alanyl-gamma-D-glutamyl-L-lysyl-D-alanyl-D-alanine => Undecaprenyl-diphospho-N-acetylmuramoyl-(N-acetylglucosamine)-L-alanyl-D-isoglutaminyl-L-lysyl-D-alanyl-D-alanine. ATP + Undecaprenyl-diphospho-N-acetylmuramoyl-(N-acetylglucosamine)-L-alanyl-gamma-D-glutamyl-L-lysyl-D-alanyl-D-alanine + Ammonia <=> ADP + Orthophosphate + Undecaprenyl-diphospho-N-acetylmuramoyl-(N-acetylglucosamine)-L-alanyl-D-isoglutaminyl-L-lysyl-D-alanyl-D-alanine (R05030, EC 6.3.5.13). Catalysed by lipid II isoglutaminyl synthase (glutamine-hydrolysing): RBL01_010155.
- UDP-N-acetylmuramoyl-L-alanyl-gamma-D-glutamyl-meso-2,6-diaminopimelate + D-Alanyl-D-alanine => UDP-N-acetylmuramoyl-L-alanyl-D-glutamyl-6-carboxy-L-lysyl-D-alanyl-D-alanine. ATP + UDP-N-acetylmuramoyl-L-alanyl-gamma-D-glutamyl-meso-2,6-diaminopimelate + D-Alanyl-D-alanine <=> ADP + Orthophosphate + UDP-N-acetylmuramoyl-L-alanyl-D-glutamyl-6-carboxy-L-lysyl-D-alanyl-D-alanine (R04617, EC 6.3.2.10). Catalysed by UDP-N-acetylmuramoyl-tripeptide--D-alanyl-D-alanine ligase: murF.
- UDP-N-acetylmuramoyl-L-alanyl-D-glutamyl-6-carboxy-L-lysyl-D-alanyl-D-alanine + di-trans,poly-cis-Undecaprenyl phosphate => Undecaprenyl-diphospho-N-acetylmuramoyl-L-alanyl-D-glutamyl-meso-2,6-diaminopimeloyl-D-alanyl-D-alanine. UDP-N-acetylmuramoyl-L-alanyl-D-glutamyl-6-carboxy-L-lysyl-D-alanyl-D-alanine + di-trans,poly-cis-Undecaprenyl phosphate <=> UMP + Undecaprenyl-diphospho-N-acetylmuramoyl-L-alanyl-D-glutamyl-meso-2,6-diaminopimeloyl-D-alanyl-D-alanine (R05630, EC 2.7.8.13). Catalysed by phospho-N-acetylmuramoyl-pentapeptide-transferase: mraY.
- Undecaprenyl-diphospho-N-acetylmuramoyl-L-alanyl-D-glutamyl-meso-2,6-diaminopimeloyl-D-alanyl-D-alanine => Undecaprenyl-diphospho-N-acetylmuramoyl-(N-acetylglucosamine)-L-alanyl-D-glutamyl-meso-2,6-diaminopimeloyl-D-alanyl-D-alanine. Undecaprenyl-diphospho-N-acetylmuramoyl-L-alanyl-D-glutamyl-meso-2,6-diaminopimeloyl-D-alanyl-D-alanine + UDP-N-acetyl-alpha-D-glucosamine <=> Undecaprenyl-diphospho-N-acetylmuramoyl-(N-acetylglucosamine)-L-alanyl-D-glutamyl-meso-2,6-diaminopimeloyl-D-alanyl-D-alanine + UDP (R05032, EC 2.4.1.227). Catalysed by UDP-N-acetylglucosamine--N-acetylmuramyl-(pentapeptide) pyrophosphoryl-undecaprenol N-acetylglucosamine transferase: murG.
- UDP-N-acetyl-3-(1-carboxyvinyl)-D-glucosamine => UDP-N-acetylmuramate. UDP-N-acetylmuramate + NADP+ <=> UDP-N-acetyl-3-(1-carboxyvinyl)-D-glucosamine + NADPH + H+ (R03192, EC 1.3.1.98). Catalysed by UDP-N-acetylmuramate dehydrogenase: murB.
- di-trans,poly-cis-Undecaprenol => di-trans,poly-cis-Undecaprenyl phosphate. ATP + di-trans,poly-cis-Undecaprenol <=> ADP + di-trans,poly-cis-Undecaprenyl phosphate (R05626, EC 2.7.1.66). Catalysed by undecaprenol kinase: RBL01_004005.

## Other genes on the map
- RBL01_003885: transglycosylase domain-containing protein [K03693]
- RBL01_006900: PBP1A family penicillin-binding protein [K05366; EC 2.4.99.28, 3.4.16.4]
- RBL01_007540: D-alanyl-D-alanine carboxypeptidase family protein [K07260; EC 3.4.17.14]
